Peroxisomal fatty acid beta-oxidation in Epicoccum nigrum

Class: Lipid metabolism. Proteins placed by automatic annotation (unreviewed entries).

Member: acyl-CoA oxidase (EC 1.3.3.6). Genes: B5807_11640 (A0A1Y2LJL9), B5807_11636 (A0A1Y2LLT4)
  a 2,3-saturated acyl-CoA + O2 = a (2E)-enoyl-CoA + H2O2 [RHEA:38959]
